Organism: Secundilactobacillus malefermentans CBA3618, genome GCF_008033155.1 (Bacilli); 11 of 21 orthologous groups of one pathway present.

- TufA, Translation elongation factor EF-Tu, a GTPase (COG0050): FGL90_RS00685 (WP_010620049.1, 395 aa)
- Pth, Peptidyl-tRNA hydrolase (COG0193; EC 3.1.1.29): FGL90_RS07005 (WP_010620754.1, 185 aa)
- PrfA, Protein chain release factor RF1 (COG0216): FGL90_RS08095 (WP_029327625.1, 360 aa)
- Efp, Translation elongation factor P (EF-P)/translation initiation factor 5A (eIF-5A) (COG0231): FGL90_RS09895 (WP_010619912.1, 186 aa)
- Tsf, Translation elongation factor EF-Ts (COG0264): FGL90_RS08835 (WP_187240418.1, 292 aa)
- InfC, Translation initiation factor IF-3 (COG0290): FGL90_RS00230 (WP_010619964.1, 167 aa)
- InfA, Translation initiation factor IF-1 (COG0361): FGL90_RS01705 (WP_010619611.1, 71 aa)
- FusA, Translation elongation factor EF-G, a GTPase (COG0480): FGL90_RS01825 (WP_010619587.1, 699 aa), FGL90_RS04490 (WP_147657083.1, 653 aa)
- InfB, Translation initiation factor IF-2, a GTPase (COG0532): FGL90_RS08900 (WP_010619721.1, 849 aa)
- PrfB, Protein chain release factor PrfB (COG1186): FGL90_RS07545 (WP_187240413.1, 371 aa)
- PrfC, Peptide chain release factor RF-3 (COG4108): FGL90_RS01370 (WP_010619678.1, 528 aa)
Not found in this genome: SUI1 (COG0023), SUI2 (COG1093), GCD2 (COG1184), eRF1 (COG1503), GCD7 (COG1601), TIF6 (COG1976), EFB1 (COG2092), SelB (COG3276), TEF1 (COG5256), GCD11 (COG5257)

Pathway or system: Translation factors.
